Organism: Marchantia polymorpha
Source: MapMan bin assignment (MapMan store resource 538)

Genes assigned to this bin (1):
- mapoly0029s0111

MapMan bin: RNA processing > RNA modification > mRNA polyadenylation > Cleavage and Polyadenylation Specificity Factor (CPSF) complex > component Pfs2/FY
Identifier: 16.2.2.2.7
Parent bin: RNA processing > RNA modification > mRNA polyadenylation > Cleavage and Polyadenylation Specificity Factor (CPSF) complex
